Riboflavin/FAD biosynthesis in Christiangramia forsetii KT0803

Genome GCF_000060345.1 (Bacteroidota); 7 of 12 orthologous groups present.

- ribA, GTP cyclohydrolase II (COG0807; EC 3.5.4.25): GFO_RS10285 (WP_011710054.1, 382 aa)
- RibD1, Diaminohydroxyphosphoribosylaminopyrimidine deaminase (COG0117; EC 3.5.4.26): GFO_RS03025 (WP_011708550.1, 347 aa)
- RibD2, 5-amino-6-(5-phosphoribosylamino)uracil reductase (COG1985; EC 1.1.1.193): GFO_RS03025 (WP_011708550.1, 347 aa)
- RibB, 3,4-dihydroxy-2-butanone 4-phosphate synthase (COG0108; EC 4.1.99.12): GFO_RS10285 (WP_011710054.1, 382 aa)
- RibE, 6,7-dimethyl-8-ribityllumazine synthase (COG0054; EC 2.5.1.78): GFO_RS03775 (WP_011708708.1, 168 aa)
- RibC, Riboflavin synthase (COG0307; EC 2.5.1.9): GFO_RS15750 (WP_011711180.1, 195 aa)
- RibF1, FAD synthase (COG0196; EC 2.7.7.2): GFO_RS16530 (WP_011711343.1, 311 aa)
Not found in this genome: gch3 (COG2429), ArfB (COG1402), RibCA (COG1731), RifK (COG1339), RibL (COG0615)
